L-threonine biosynthesis in Faecalibacter rhinopitheci

Class: Amino-acid biosynthesis. Proteins placed by automatic annotation (unreviewed entries).

Sub-pathway: L-threonine from L-aspartate
Step 1 of 5: aspartate kinase (EC 2.7.2.4). Genes: IM532_05405 (A0A8J7FPC2)
  L-aspartate + ATP = 4-phospho-L-aspartate + ADP [RHEA:23776]
Step 2 of 5: aspartate-semialdehyde dehydrogenase (EC 1.2.1.11). Genes: asd (IM532_09380, A0A8J7FQH9)
  L-aspartate 4-semialdehyde + phosphate + NADP(+) = 4-phospho-L-aspartate + NADPH + H(+) [RHEA:24284]
